EMBL GEMs Leucobacter salsicius M1 8: Nucleotide Salvage Pathway
Organism: Leucobacter salsicius M1 8
73 reactions and 41 genes.
The model file names no subsystems; reactions are grouped by the subsystem or pathway that their identifiers have in BiGG, VMH, KEGG or MetaCyc, so a group may be only a fragment of its pathway.

- AMP + ATP <=> 2 ADP in the cytosol. Adenylate kinase (EC 2.7.4.3), encoded by WP_017793386.1.
- AMP + GTP <=> ADP + GDP in the cytosol. Adentylate kinase (GTP) (EC 2.7.4.4), encoded by WP_017793386.1.
- ATP => CAMP + Diphosphate in the cytosol. Adenylate cyclase (EC 4.6.1.1), encoded by WP_017794490.1.
- CAMP + H2O => AMP + H+ in the cytosol. 3',5'-cyclic-nucleotide phosphodiesterase (EC 3.1.4.53), encoded by WP_026139363.1.
- Adenosine + ATP => ADP + AMP + H+ in the cytosol. Adenosine kinase (EC 2.7.1.74), encoded by WP_017793386.1.
- Adenine + 5-Phospho-alpha-D-ribose 1-diphosphate => AMP + Diphosphate in the cytosol. Adenine phosphoribosyltransferase (EC 2.4.2.8), encoded by WP_017792889.1.
- ATP + H+ + H2O => ITP + Ammonium in the cytosol. ATP amine hydrolysis (spontaneous) (EC 3.5.4.18), spontaneous (no gene).
- AMP + ITP <=> ADP + IDP in the cytosol. Adentylate kinase (ITP), encoded by WP_017793386.1.
- H2O + ITP => H+ + IDP + Phosphate in the cytosol. Nucleoside-triphosphatase (ITP) (EC 3.6.1.5), encoded by WP_017793762.1.
- H2O + ITP => H+ + IMP + Diphosphate in the cytosol. Nucleoside triphosphate pyrophosphorylase (itp) (EC 3.6.1.8), encoded by WP_017793868.1.
- Cytosine + H+ + H2O => Ammonium + Uracil in the cytosol. Cytosine deaminase (EC 3.5.4.1), encoded by WP_017792626.1 or WP_017792829.1 or WP_017792955.1.
- 5,6-dihydrouracil + NAD+ <=> H+ + NADH + Uracil in the cytosol. Dihydrouracil dehydrogenase (NAD) (EC 1.3.1.1), no gene assigned.
- Phosphate + Uridine <=> Alpha-D-Ribose 1-phosphate + Uracil in the cytosol. Pyrimidine-nucleoside phosphorylase (uracil) (EC 2.4.2.3), encoded by WP_017792209.1.
- 5-Phospho-alpha-D-ribose 1-diphosphate + Uracil => Diphosphate + UMP in the cytosol. Uracil phosphoribosyltransferase (EC 2.4.2.9), encoded by WP_017792954.1 or WP_017794132.1.
- ATP + UMP <=> ADP + UDP in the cytosol. UMP kinase (EC 2.7.4.4), encoded by WP_017792143.1 or WP_026139708.1.
- ATP + CMP <=> ADP + CDP in the cytosol. Cytidylate kinase (CMP) (EC 2.7.4.25), encoded by WP_017792143.1.
- ATP + CDP <=> ADP + CTP in the cytosol. Nucleoside-diphosphate kinase (ATP:CDP) (EC 2.7.4.6), encoded by WP_017794236.1.
- CTP + H2O => CDP + H+ + Phosphate in the cytosol. Nucleoside-triphosphatase (CTP) (EC 3.6.1.5), encoded by WP_017793762.1.
- CDP + Reduced thioredoxin => DCDP + H2O + Oxidized thioredoxin in the cytosol. Ribonucleoside-diphosphate reductase (CDP) (EC 1.17.4.1), encoded by WP_017792462.1 or WP_026139705.1 or (WP_017792523.1 and WP_017792524.1).
- ATP + DCMP <=> ADP + DCDP in the cytosol. Cytidylate kinase (dCMP) (EC 2.7.4.25), encoded by WP_017792143.1.
- ATP + DCDP <=> ADP + DCTP in the cytosol. Nucleoside-diphosphate kinase (ATP:dCDP) (EC 2.7.4.6), encoded by WP_017794236.1.
- DCTP + H+ + H2O => DUTP + Ammonium in the cytosol. DCTP deaminase (EC 3.5.4.13), encoded by WP_026139484.1.
- DUTP + H2O => DUMP + H+ + Diphosphate in the cytosol. DUTP diphosphatase (EC 3.6.1.23), encoded by WP_017794187.1.
- DUMP + 5,10-Methylenetetrahydrofolate => 7,8-Dihydrofolate + DTMP in the cytosol. Thymidylate synthase (EC 2.1.1.45), encoded by WP_017793668.1.
- ATP + DTMP <=> ADP + DTDP in the cytosol. DTMP kinase (EC 2.7.4.9), encoded by WP_017793098.1.
- ATP + DTDP <=> ADP + DTTP in the cytosol. Nucleoside-diphosphate kinase (ATP:dTDP) (EC 2.7.4.6), encoded by WP_017794236.1.
- DTTP + H2O => DTMP + H+ + Diphosphate in the cytosol. Nucleoside triphosphate pyrophosphorylase (dttp) (EC 3.6.1.19), encoded by WP_017791726.1.
- ATP + DUMP <=> ADP + DUDP in the cytosol. Uridylate kinase (dUMP) (EC 2.7.4.9), encoded by WP_017793098.1.
- ATP + DUDP <=> ADP + DUTP in the cytosol. Nucleoside-diphosphate kinase (ATP:dUDP) (EC 2.7.4.6), encoded by WP_017794236.1.
- DCTP + H2O => DCMP + H+ + Diphosphate in the cytosol. Nucleoside triphosphate pyrophosphorylase (dctp) (EC 3.6.1.65), encoded by WP_017791726.1.
- CTP + H2O => CMP + H+ + Diphosphate in the cytosol. Nucleoside triphosphate pyrophosphorylase (ctp) (EC 3.6.1.8), encoded by WP_017791726.1.
- 2 GTP => 2 Diphosphate + Cyclic diguanosine monophosphate in the cytosol. Diguanylate cyclase, encoded by WP_017792226.1 or WP_017792586.1 or WP_017793192.1 or WP_017793429.1 or WP_017793430.1 or WP_017793748.1 or WP_017793974.1.
- GTP + 2 H2O => GMP + 2 H+ + 2 Phosphate in the cytosol. GTP diphosphohydrolase (EC 3.6.1.5), encoded by WP_026139654.1.
- ATP + GMP <=> ADP + GDP in the cytosol. Guanylate kinase (GMP:ATP) (EC 2.7.4.8), encoded by WP_017794139.1.
- GTP + H+ + H2O => Ammonium + XTP in the cytosol. GTP amine hydrolysis (spontaneous), spontaneous (no gene).
- H2O + XTP => H+ + Diphosphate + Xanthosine 5'-phosphate in the cytosol. Nucleoside triphosphate pyrophosphorylase (xtp) (EC 3.6.1.66), encoded by WP_017793868.1.
- GTP => 3',5'-Cyclic GMP + Diphosphate in the cytosol. Guanylate cyclase (EC 4.6.1.2), encoded by WP_017794490.1.
- 3',5'-Cyclic GMP + H2O => GMP + H+ in the cytosol. 3',5'-cyclic-nucleotide phosphodiesterase (EC 3.1.4.35), encoded by WP_026139363.1.
- Guanine + H+ + H2O => Ammonium + Xanthine in the cytosol. Guanine deaminase (EC 3.5.4.3), encoded by WP_017793663.1 or WP_083879245.1.
- 5-Phospho-alpha-D-ribose 1-diphosphate + Xanthine => Diphosphate + Xanthosine 5'-phosphate in the cytosol. Xanthine phosphoribosyltransferase (EC 2.4.2.8), no gene assigned.
- Guanine + 5-Phospho-alpha-D-ribose 1-diphosphate => GMP + Diphosphate in the cytosol. Guanine phosphoribosyltransferase (EC 2.4.2.8), encoded by WP_017792889.1.
- H2O + Inosine => Hypoxanthine + D-Ribose in the cytosol. Inosine hydrolase (EC 3.2.2.8), encoded by WP_017794345.1.
- Hypoxanthine + 5-Phospho-alpha-D-ribose 1-diphosphate => IMP + Diphosphate in the cytosol. Hypoxanthine phosphoribosyltransferase (Hypoxanthine) (EC 2.4.2.8), encoded by WP_017792022.1.
- H2O + 5-Phosphoguanylyl(3->5)guanosine => 2 GMP + H+ in the cytosol. Linear diguanylate phosphodiesterase, no gene assigned.
- ATP + GDP <=> ADP + GTP in the cytosol. Nucleoside-diphosphate kinase (ATP:GDP) (EC 2.7.4.6), encoded by WP_017794236.1.
- ATP + UDP <=> ADP + UTP in the cytosol. Nucleoside-diphosphate kinase (ATP:UDP) (EC 2.7.4.6), encoded by WP_017794236.1.
- H2O + UTP => H+ + Diphosphate + UMP in the cytosol. Nucleoside triphosphate pyrophosphorylase (utp) (EC 3.6.1.8), encoded by WP_017791726.1.
- ATP + H+ + Nicotinate D-ribonucleotide <=> Deamino-NAD+ + Diphosphate in the cytosol. Nicotinate-nucleotide adenylyltransferase (EC 2.7.7.18), encoded by WP_017794362.1.
- H2O + Xanthosine 5'-phosphate => Phosphate + Xanthosine in the periplasm. 5'-nucleotidase (XMP) (EC 3.1.3.5), encoded by WP_083879081.1.
- H2O + IMP => Inosine + Phosphate in the periplasm. 5'-nucleotidase (IMP) (EC 3.1.3.5), encoded by WP_083879081.1.
- H2O + UMP => Phosphate + Uridine in the periplasm. 5'-nucleotidase (UMP) (EC 3.1.3.5), encoded by WP_083879081.1.
- DCMP + H2O => Deoxycytidine + Phosphate in the periplasm. 5'-nucleotidase (dCMP) (EC 3.1.3.89), encoded by WP_083879081.1.
- CMP + H2O => Cytidine + Phosphate in the periplasm. 5'-nucleotidase (CMP) (EC 3.1.3.91), encoded by WP_083879081.1.
- DTMP + H2O => Phosphate + Thymidine in the periplasm. 5'-nucleotidase (dTMP) (EC 3.1.3.89), encoded by WP_083879081.1.
- DAMP + H2O => Deoxyadenosine + Phosphate in the periplasm. 5'-nucleotidase (dAMP) (EC 3.1.3.89), encoded by WP_083879081.1.
- AMP + H2O => Adenosine + Phosphate in the periplasm. 5'-nucleotidase (AMP) (EC 3.1.3.5), encoded by WP_083879081.1.
- DGMP + H2O => Deoxyguanosine + Phosphate in the periplasm. 5'-nucleotidase (dGMP) (EC 3.1.3.89), encoded by WP_083879081.1.
- GTP + H2O => GDP + H+ + Phosphate in the cytosol. Nucleoside-triphosphatase (GTP) (EC 3.6.5.6), encoded by WP_017793762.1.
- GTP + H2O => GMP + H+ + Diphosphate in the cytosol. Nucleoside triphosphate pyrophosphorylase (gtp) (EC 3.6.1.8), encoded by WP_017791726.1.
- ATP + H2O => AMP + H+ + Diphosphate in the cytosol. Nucleoside triphosphate pyrophosphorylase (atp) (EC 3.6.1.8), encoded by WP_017791726.1.
- GTP + H2O => Guanosine + Inorganic triphosphate in the cytosol. Nucleoside triphosphate tripolyhydrolase, encoded by WP_017794253.1.
- ATP + Guanosine => ADP + GMP + H+ in the cytosol. Guanosine kinase (EC 2.7.1.73), no gene assigned.
- ADP + Reduced thioredoxin => DADP + H2O + Oxidized thioredoxin in the cytosol. Ribonucleoside-diphosphate reductase (ADP) (EC 1.17.4.1), encoded by WP_017792462.1 or WP_026139705.1.
- ATP + DAMP <=> ADP + DADP in the cytosol. Deoxyadenylate kinase (EC 2.7.4.3), encoded by WP_017792725.1 or WP_017793386.1.
- ATP + DADP <=> ADP + DATP in the cytosol. Nucleoside-diphosphate kinase (ATP:dADP) (EC 2.7.4.6), encoded by WP_017794236.1.
- DATP + H2O => DAMP + H+ + Diphosphate in the cytosol. Nucleoside triphosphate pyrophosphorylase (datp) (EC 3.6.1.19), encoded by WP_017791726.1.
- GDP + Reduced thioredoxin => DGDP + H2O + Oxidized thioredoxin in the cytosol. Ribonucleoside-diphosphate reductase (GDP) (EC 1.17.4.1), encoded by WP_017792462.1 or WP_026139705.1 or (WP_017792523.1 and WP_017792524.1).
- ATP + DGMP <=> ADP + DGDP in the cytosol. Deoxyguanylate kinase (dGMP:ATP) (EC 2.7.4.8), encoded by WP_017794139.1.
- ATP + DGDP <=> ADP + DGTP in the cytosol. Nucleoside-diphosphate kinase (ATP:dGDP) (EC 2.7.4.6), encoded by WP_017794236.1.
- DGTP + H2O => DGMP + H+ + Diphosphate in the cytosol. Nucleoside triphosphate pyrophosphorylase (dgtp) (EC 3.6.1.19), encoded by WP_017791726.1.
- DGTP + H2O => Deoxyguanosine + Inorganic triphosphate in the cytosol. Nucleoside triphosphate tripolyhydrolase (EC 3.1.5.1), encoded by WP_017794253.1.
- Reduced thioredoxin + UDP => DUDP + H2O + Oxidized thioredoxin in the cytosol. Ribonucleoside-diphosphate reductase (UDP) (EC 1.17.4.1), encoded by WP_017792462.1 or WP_026139705.1.
- H2O + Xanthosine => D-Ribose + Xanthine in the cytosol. Xanthosine hydrolase (EC 3.2.2.1), encoded by WP_017794345.1.

Genes: WP_017793386.1, WP_017794490.1, WP_017792889.1, WP_017792626.1, WP_017792829.1, WP_017792955.1, WP_017792143.1, WP_017792725.1, WP_026139484.1, WP_017794139.1, WP_017792226.1, WP_017792586.1, WP_017793192.1, WP_017793429.1, WP_017793430.1, WP_017793748.1, WP_017793974.1, WP_017793098.1, WP_017794187.1, WP_026139654.1, WP_017793663.1, WP_083879245.1, WP_017792022.1, WP_017794345.1, WP_017794236.1, WP_017794362.1, WP_083879081.1, WP_017793762.1, WP_017791726.1, WP_017793868.1, WP_017794253.1, WP_026139363.1, WP_017792209.1, WP_017792462.1, WP_026139705.1, WP_017792523.1, WP_017792524.1, WP_017793668.1, WP_026139708.1, WP_017792954.1, WP_017794132.1